Organism: Zostera marina
Source: PlantRegMap
Method: promoter scan with the factor's binding motif, no further support

Genes with the motif in their promoter (256):
Zosma121g00440, Zosma10g01530, Zosma159g00230, Zosma31g00070, Zosma43g00910, Zosma187g00030, Zosma24g00270, Zosma14g01650, Zosma231g00140, Zosma644g00010, Zosma171g00240, Zosma19g00670, Zosma193g00170, Zosma735g00020, Zosma4g02030, Zosma66g00010, Zosma37g01450, Zosma36g00580, Zosma391g00050, Zosma172g00050, Zosma46g00460, Zosma85g00790, Zosma156g00360, Zosma106g00330, Zosma3g01400,
Zosma114g00990, Zosma176g00380, Zosma174g00070, Zosma330g00090, Zosma983g00010, Zosma117g00570, Zosma151g00010, Zosma185g00020, Zosma15g00980, Zosma273g00040, Zosma88g00660, Zosma10g01140, Zosma28g00780, Zosma27g00620, Zosma25g00690, Zosma166g00480, Zosma279g00070, Zosma107g00410, Zosma79g00500, Zosma76g00050, Zosma37g00350, Zosma324g00030, Zosma146g00370, Zosma5g00860, Zosma225g00230,
Zosma206g00130, Zosma267g00320, Zosma337g00020, Zosma265g00200, Zosma342g00180, Zosma393g00120, Zosma3g01830, Zosma117g00740, Zosma311g00060, Zosma187g00250, Zosma378g00070, Zosma25g00610, Zosma76g00660, Zosma98g00540, Zosma99g00900, Zosma16g01250, Zosma155g00330, Zosma91g00830, Zosma261g00280, Zosma267g00240, Zosma33g00730, Zosma117g00560, Zosma53g00410, Zosma2g03040, Zosma93g00950,
Zosma10g00070, Zosma175g00290, Zosma28g00300, Zosma11g00100, Zosma313g00020, Zosma3g01730, Zosma186g00080, Zosma7g01130, Zosma211g00020, Zosma8g00280, Zosma279g00160, Zosma143g00120, Zosma29g00330, Zosma109g00260, Zosma25g00400, Zosma10g01450, Zosma47g00490, Zosma8g00660, Zosma10g00970, Zosma287g00160, Zosma88g00240, Zosma14g00660, Zosma39g00270, Zosma177g00270, Zosma48g00320,
Zosma170g00450, Zosma735g00030, Zosma84g00240, Zosma82g00870, Zosma175g00430, Zosma231g00190, Zosma93g00170, Zosma85g00245, Zosma63g00170, Zosma41g00890, Zosma13g00960, Zosma114g00460, Zosma67g00010, Zosma286g00080, Zosma187g00010, Zosma156g00110, Zosma29g01470, Zosma241g00400, Zosma65g00510, Zosma209g00050, Zosma376g00080, Zosma342g00200, Zosma265g00320, Zosma30g00420, Zosma189g00420,
Zosma93g00770, Zosma126g00210, Zosma122g00320, Zosma162g00250, Zosma7g01120, Zosma178g00200, Zosma267g00260, Zosma252g00050, Zosma149g00110, Zosma67g00390, Zosma13g01080, Zosma76g00980, Zosma7531g00010, Zosma70g00190, Zosma43g00460, Zosma187g00040, Zosma99g00990, Zosma134g00210, Zosma50g00460, Zosma26g00730, Zosma9g01420, Zosma806g00050, Zosma162g00620, Zosma2g03140, Zosma154g00260,
Zosma99g00910, Zosma125g00530, Zosma445g00040, Zosma26g00710, Zosma24g01330, Zosma57g00140, Zosma108g00320, Zosma191g00150, Zosma92g00270, Zosma91g00380, Zosma11g01050, Zosma226g00220, Zosma137g00050, Zosma132g00270, Zosma30g00600, Zosma133g00520, Zosma806g00020, Zosma267g00230, Zosma133g00510, Zosma4g01520, Zosma48g00020, Zosma2g01250, Zosma94g00040, Zosma373g00040, Zosma94g00350,
Zosma164g00310, Zosma78g00240, Zosma324g00040, Zosma11g01040, Zosma306g00110, Zosma77g00720, Zosma8g00260, Zosma178g00240, Zosma54g00170, Zosma19g00460, Zosma125g00150, Zosma103g00380, Zosma52g01300, Zosma261g00260, Zosma1g00320, Zosma161g00030, Zosma666g00010, Zosma114g00450, Zosma50g00450, Zosma486g00110, Zosma2847g00010, Zosma738g00020, Zosma185g00160, Zosma166g00230, Zosma36g00570,
Zosma187g00060, Zosma69g00490, Zosma265g00010, Zosma173g00040, Zosma56g00430, Zosma6g02060, Zosma238g00090, Zosma722g00060, Zosma29g01460, Zosma5g01310, Zosma6g00900, Zosma70g00780, Zosma8g01400, Zosma14g01640, Zosma235g00240, Zosma44g00480, Zosma119g00110, Zosma192g00440, Zosma33g00760, Zosma33g00220, Zosma98g00320, Zosma166g00430, Zosma25g00170, Zosma50g00080, Zosma445g00130,
Zosma22g00050, Zosma38g00850, Zosma31g00060, Zosma28g00750, Zosma6g00650, Zosma59g00750, Zosma115g00260, Zosma34g00820, Zosma486g00010, Zosma386g00010, Zosma199g00040, Zosma354g00090, Zosma112g00210, Zosma28g01130, Zosma106g00540, Zosma442g00020, Zosma47g00600, Zosma76g00270, Zosma595g00010, Zosma83g00500, Zosma169g00420, Zosma132g00280, Zosma166g00200, Zosma46g00140, Zosma85g00730,
Zosma80g00560, Zosma196g00480, Zosma122g00310, Zosma248g00150, Zosma3802g00010, Zosma152g00060

Regulon: Zosma54g00840 targets
